MapMan bin: Cellular respiration > oxidative phosphorylation > NADH dehydrogenase complex > module N (electron input) > component NQO1
Species: Schrenkiella parvula
Database: MapMan bin assignment (PLAZA 5.0)
Identifier: 2.4.1.1.1
Parent bin: Cellular respiration > oxidative phosphorylation > NADH dehydrogenase complex > module N (electron input)

Genes assigned to this bin (1):
- Sp6g34370
